A KEGG organism pathway
Organism: Treponema vincentii (Prokaryotes > Bacteria > Spirochaetota > Treponema)
The steps and any description are KEGG's general ones. This genome's genes are matched to them by orthology.

[Reactions]
UDP-N-acetyl-alpha-D-glucosamine => UDP-N-acetyl-3-(1-carboxyvinyl)-D-glucosamine. Phosphoenolpyruvate + UDP-N-acetyl-alpha-D-glucosamine <=> UDP-N-acetyl-3-(1-carboxyvinyl)-D-glucosamine + Orthophosphate (R00660, EC 2.5.1.7). Catalysed by UDP-N-acetylglucosamine 1-carboxyvinyltransferase: murA (GWP43_13280).
UDP-N-acetyl-3-(1-carboxyvinyl)-D-glucosamine => UDP-N-acetylmuramate. UDP-N-acetylmuramate + NAD+ <=> UDP-N-acetyl-3-(1-carboxyvinyl)-D-glucosamine + NADH + H+ (R03191, EC 1.3.1.98). Catalysed by UDP-N-acetylmuramate dehydrogenase: murB (GWP43_09705).
UDP-N-acetylmuramate => UDP-N-acetylmuramoyl-L-alanine. ATP + UDP-N-acetylmuramate + L-Alanine <=> ADP + Orthophosphate + UDP-N-acetylmuramoyl-L-alanine (R03193, EC 6.3.2.8). Catalysed by UDP-N-acetylmuramate--alanine ligase: GWP43_02295.
UDP-N-acetylmuramoyl-L-alanine => UDP-N-acetylmuramoyl-L-alanyl-D-glutamate. ATP + UDP-N-acetylmuramoyl-L-alanine + D-Glutamate <=> ADP + Orthophosphate + UDP-N-acetylmuramoyl-L-alanyl-D-glutamate (R02783, EC 6.3.2.9). Catalysed by UDP-N-acetylmuramoylalanine--D-glutamate ligase: murD (GWP43_02540).
UDP-N-acetylmuramoyl-L-alanyl-gamma-D-glutamyl-L-lysine + D-Alanyl-D-alanine => UDPMurNAc(oyl-L-Ala-D-gamma-Glu-L-Lys-D-Ala-D-Ala). ATP + UDP-N-acetylmuramoyl-L-alanyl-gamma-D-glutamyl-L-lysine + D-Alanyl-D-alanine <=> ADP + Orthophosphate + UDPMurNAc(oyl-L-Ala-D-gamma-Glu-L-Lys-D-Ala-D-Ala) (R04573, EC 6.3.2.10). Catalysed by UDP-N-acetylmuramoyl-tripeptide--D-alanyl-D-alanine ligase: murF (GWP43_09020).
UDPMurNAc(oyl-L-Ala-D-gamma-Glu-L-Lys-D-Ala-D-Ala) + di-trans,poly-cis-Undecaprenyl phosphate => MurAc(oyl-L-Ala-D-gamma-Glu-L-Lys-D-Ala-D-Ala)-diphospho-undecaprenol. UDPMurNAc(oyl-L-Ala-D-gamma-Glu-L-Lys-D-Ala-D-Ala) + di-trans,poly-cis-Undecaprenyl phosphate <=> UMP + MurAc(oyl-L-Ala-D-gamma-Glu-L-Lys-D-Ala-D-Ala)-diphospho-undecaprenol (R05629, EC 2.7.8.13). Catalysed by phospho-N-acetylmuramoyl-pentapeptide-transferase: GWP43_08115.
MurAc(oyl-L-Ala-D-gamma-Glu-L-Lys-D-Ala-D-Ala)-diphospho-undecaprenol => Undecaprenyl-diphospho-N-acetylmuramoyl-(N-acetylglucosamine)-L-alanyl-gamma-D-glutamyl-L-lysyl-D-alanyl-D-alanine. MurAc(oyl-L-Ala-D-gamma-Glu-L-Lys-D-Ala-D-Ala)-diphospho-undecaprenol + UDP-N-acetyl-alpha-D-glucosamine <=> Undecaprenyl-diphospho-N-acetylmuramoyl-(N-acetylglucosamine)-L-alanyl-gamma-D-glutamyl-L-lysyl-D-alanyl-D-alanine + UDP (R05662, EC 2.4.1.227). Catalysed by UDP-N-acetylglucosamine--N-acetylmuramyl-(pentapeptide) pyrophosphoryl-undecaprenol N-acetylglucosamine transferase: murG (GWP43_06910).
UDP-N-acetylmuramoyl-L-alanyl-D-glutamate => UDP-N-acetylmuramoyl-L-alanyl-gamma-D-glutamyl-meso-2,6-diaminopimelate. ATP + UDP-N-acetylmuramoyl-L-alanyl-D-glutamate + meso-2,6-Diaminoheptanedioate <=> ADP + Orthophosphate + UDP-N-acetylmuramoyl-L-alanyl-gamma-D-glutamyl-meso-2,6-diaminopimelate (R02788, EC 6.3.2.13). Catalysed by UDP-N-acetylmuramoyl-L-alanyl-D-glutamate--2,6-diaminopimelate ligase: GWP43_02380.
UDP-N-acetylmuramoyl-L-alanyl-gamma-D-glutamyl-meso-2,6-diaminopimelate + D-Alanyl-D-alanine => UDP-N-acetylmuramoyl-L-alanyl-D-glutamyl-6-carboxy-L-lysyl-D-alanyl-D-alanine. ATP + UDP-N-acetylmuramoyl-L-alanyl-gamma-D-glutamyl-meso-2,6-diaminopimelate + D-Alanyl-D-alanine <=> ADP + Orthophosphate + UDP-N-acetylmuramoyl-L-alanyl-D-glutamyl-6-carboxy-L-lysyl-D-alanyl-D-alanine (R04617, EC 6.3.2.10). Catalysed by UDP-N-acetylmuramoyl-tripeptide--D-alanyl-D-alanine ligase: murF.
UDP-N-acetylmuramoyl-L-alanyl-D-glutamyl-6-carboxy-L-lysyl-D-alanyl-D-alanine + di-trans,poly-cis-Undecaprenyl phosphate => Undecaprenyl-diphospho-N-acetylmuramoyl-L-alanyl-D-glutamyl-meso-2,6-diaminopimeloyl-D-alanyl-D-alanine. UDP-N-acetylmuramoyl-L-alanyl-D-glutamyl-6-carboxy-L-lysyl-D-alanyl-D-alanine + di-trans,poly-cis-Undecaprenyl phosphate <=> UMP + Undecaprenyl-diphospho-N-acetylmuramoyl-L-alanyl-D-glutamyl-meso-2,6-diaminopimeloyl-D-alanyl-D-alanine (R05630, EC 2.7.8.13). Catalysed by phospho-N-acetylmuramoyl-pentapeptide-transferase: GWP43_08115.
Undecaprenyl-diphospho-N-acetylmuramoyl-L-alanyl-D-glutamyl-meso-2,6-diaminopimeloyl-D-alanyl-D-alanine => Undecaprenyl-diphospho-N-acetylmuramoyl-(N-acetylglucosamine)-L-alanyl-D-glutamyl-meso-2,6-diaminopimeloyl-D-alanyl-D-alanine. Undecaprenyl-diphospho-N-acetylmuramoyl-L-alanyl-D-glutamyl-meso-2,6-diaminopimeloyl-D-alanyl-D-alanine + UDP-N-acetyl-alpha-D-glucosamine <=> Undecaprenyl-diphospho-N-acetylmuramoyl-(N-acetylglucosamine)-L-alanyl-D-glutamyl-meso-2,6-diaminopimeloyl-D-alanyl-D-alanine + UDP (R05032, EC 2.4.1.227). Catalysed by UDP-N-acetylglucosamine--N-acetylmuramyl-(pentapeptide) pyrophosphoryl-undecaprenol N-acetylglucosamine transferase: murG.
UDP-N-acetyl-3-(1-carboxyvinyl)-D-glucosamine => UDP-N-acetylmuramate. UDP-N-acetylmuramate + NADP+ <=> UDP-N-acetyl-3-(1-carboxyvinyl)-D-glucosamine + NADPH + H+ (R03192, EC 1.3.1.98). Catalysed by UDP-N-acetylmuramate dehydrogenase: murB.
trans,trans-Farnesyl diphosphate => di-trans,poly-cis-Undecaprenyl diphosphate. trans,trans-Farnesyl diphosphate + 8 Isopentenyl diphosphate <=> di-trans,poly-cis-Undecaprenyl diphosphate + 8 Diphosphate (R06447, EC 2.5.1.31). Catalysed by undecaprenyl diphosphate synthase: uppS (GWP43_07645).
di-trans,poly-cis-Undecaprenyl diphosphate => di-trans,poly-cis-Undecaprenyl phosphate. di-trans,poly-cis-Undecaprenyl diphosphate + H2O <=> di-trans,poly-cis-Undecaprenyl phosphate + Orthophosphate (R05627, EC 3.6.1.27). Catalysed by undecaprenyl-diphosphatase: GWP43_12505.

[Other genes on the map]
GWP43_07985: PBP1A family penicillin-binding protein [K05366; EC 2.4.99.28, 3.4.16.4]
pbpC (GWP43_06800): penicillin-binding protein 1C [K05367; EC 2.4.99.28]
GWP43_08325: penicillin-binding protein 1C [K05367; EC 2.4.99.28]
ftsW (GWP43_09025): putative lipid II flippase FtsW [K03588; EC 2.4.99.28]
rodA (GWP43_09505): rod shape-determining protein RodA [K05837; EC 2.4.99.28]
mrdA (GWP43_09510): penicillin-binding protein 2 [K05515; EC 3.4.16.4]
GWP43_00795: transpeptidase family protein [K03587; EC 3.4.16.4]
GWP43_13975: penicillin binding protein PBP4B [K21469; EC 3.4.16.4]
GWP43_06405: M15 family metallopeptidase [K07260; EC 3.4.17.14]

Name of this pathway: Peptidoglycan biosynthesis - Treponema vincentii
KEGG pathway trz00550
Class: Metabolism > Glycan biosynthesis and metabolism
